Glycerolipid metabolism - Panicum virgatum (switchgrass)
KEGG pathway pvir00561
Organism: Panicum virgatum (switchgrass) (Eukaryotes > Plants > Monocots > Grass family)
The steps and any description are KEGG's general ones. This genome's genes are matched to them by orthology.
Class: Metabolism > Lipid metabolism

## Triacylglycerol biosynthesis (module M00089, complete in this genome)
1. sn-Glycerol 3-phosphate => 1-Acyl-sn-glycerol 3-phosphate. sn-Glycerol 3-phosphate + Acyl-CoA <=> 1-Acyl-sn-glycerol 3-phosphate + CoA (R00851, EC 2.3.1.15). Catalysed by glycerol-3-phosphate O-acyltransferase: 120690517, 120651524; glycerol-3-phosphate O-acyltransferase 3/4: 120690164, 120661563; glycerol-3-phosphate acyltransferase: 120685600, 120673650, 120673723, 120689109, 120645251, 120706358, 120675718, 120676481, 120706659, 120677641, 120707526, 120649206, 120693304, 120708708, 120665263, 120665967, 120696802, 120711326, 120666491, 120712289, 120698467, 120654411, 120699194.
2. 1-Acyl-sn-glycerol 3-phosphate => Phosphatidate. Phosphatidate + CoA <=> 1-Acyl-sn-glycerol 3-phosphate + Acyl-CoA (R02241, EC 2.3.1.51). Catalysed by 1-acyl-sn-glycerol-3-phosphate acyltransferase: 120690772, 120650640; lysocardiolipin and lysophospholipid acyltransferase: 120673323, 120708277, 120708279, 120665008, 120698212; lysophospholipid acyltransferase: 120656789, 120712456; lysophosphatidic acid acyltransferase / lysophosphatidylinositol acyltransferase: 120685718, 120699622, 120645120, 120666337; TAG lipase / steryl ester hydrolase / phospholipase A2 / LPA acyltransferase: 120687979, 120672837.
3. Phosphatidate => 1,2-Diacyl-sn-glycerol. Phosphatidate + H2O <=> 1,2-Diacyl-sn-glycerol + Orthophosphate (R02239, EC 3.1.3.4). Catalysed by phosphatidate phosphatase LPIN: 120685741, 120644957, 120665223, 120698423; diacylglycerol diphosphate phosphatase / phosphatidate phosphatase: 120672042, 120703909, 120703932, 120660313, 120675374, 120675409, 120706049, 120675845, 120707696, 120678713, 120664736, 120710097, 120712187, 120667618.
4. 1,2-Diacyl-sn-glycerol => Triacylglycerol. Triacylglycerol + CoA <=> 1,2-Diacyl-sn-glycerol + Acyl-CoA (R02251, EC 2.3.1.20). Catalysed by diacylglycerol O-acyltransferase 1: 120670509, 120704879, 120664349, 120697657; diacylglycerol O-acyltransferase 2, plant: 120670614, 120703245, 120650141; diacylglycerol O-acyltransferase 3, plant: 120664190, 120697383.

## Acylglycerol degradation (module M00098, complete in this genome)
1. Triacylglycerol => 1,2-Diacyl-sn-glycerol. Triacylglycerol + H2O <=> 1,2-Diacyl-sn-glycerol + Fatty acid (R02250, EC 3.1.1.3). Catalysed by TAG lipase / steryl ester hydrolase / phospholipase A2 / LPA acyltransferase: 120687979, 120672837.
2. 1,2-Diacyl-sn-glycerol => 1-Acylglycerol. 1,2-Diacyl-sn-glycerol + H2O <=> 1-Acylglycerol + Fatty acid (R02687, EC 3.1.1.3). Catalysed by TAG lipase / steryl ester hydrolase / phospholipase A2 / LPA acyltransferase: 120687979, 120672837.
3. 1-Acylglycerol => Glycerol. 1-Acylglycerol + H2O <=> Glycerol + Fatty acid (R01351, EC 3.1.1.23). Catalysed by acylglycerol lipase: 120660594, 120661701, 120691795, 120691819, 120649953, 120678882, 120708584, 120675048, 120708585, 120643354.

## Sulfoquinovosyldiacylglycerol (SQDG) biosynthesis, glucose-1P => SQDG (module M01048, complete in this genome)
1. D-Glucose 1-phosphate => UDP-glucose. UTP + D-Glucose 1-phosphate <=> Diphosphate + UDP-glucose (R00289, EC 2.7.7.9). Catalysed by UTP---glucose-1-phosphate uridylyltransferase: 120665191, 120665192, 120698400.
2. UDP-glucose => UDP-6-sulfoquinovose. UDP-glucose + Sulfite <=> UDP-6-sulfoquinovose + H2O (R05775, EC 3.13.1.1). Catalysed by UDP-sulfoquinovose synthase: 120665645, 120698855.
3. UDP-6-sulfoquinovose + 1,2-Diacyl-sn-glycerol => Sulfoquinovosyldiacylglycerol. UDP-6-sulfoquinovose + 1,2-Diacyl-sn-glycerol <=> Sulfoquinovosyldiacylglycerol + UDP (R06867). Catalysed by sulfoquinovosyltransferase: 120673146, 120689513, 120659659, 120709639, 120652916.

## Further reactions
* sn-Glycerol 3-phosphate => Glycerol. sn-Glycerol 3-phosphate + H2O <=> Glycerol + Orthophosphate (R00841, EC 3.1.3.21). Catalysed by (DL)-glycerol-3-phosphatase: 120679350, 120711891, 120711926.
* Glycerol => sn-Glycerol 3-phosphate. ATP + Glycerol <=> ADP + sn-Glycerol 3-phosphate (R00847, EC 2.7.1.30). Catalysed by glycerol kinase: 120641973, 120681415.
* 1,2-Diacyl-sn-glycerol => Phosphatidate. ATP + 1,2-Diacyl-sn-glycerol <=> ADP + Phosphatidate (R02240, EC 2.7.1.107). Catalysed by diacylglycerol kinase (ATP): 120699880, 120641899, 120657428, 120672473, 120644457, 120674216, 120691478, 120678337, 120708285, 120696960, 120652027, 120666567, 120666685, 120711580, 120711581, 120711584, 120711942, 120682626.
* 1,2-Diacyl-3-beta-D-galactosyl-sn-glycerol => Digalactosyl-diacylglycerol. 1,2-Diacyl-3-beta-D-galactosyl-sn-glycerol + UDP-alpha-D-galactose <=> Digalactosyl-diacylglycerol + UDP (R04469, EC 2.4.1.241). Catalysed by digalactosyldiacylglycerol synthase: 120640949, 120655988, 120688331, 120643640, 120704000, 120646866, 120691375, 120681814, 120652882, 120684639.
* Digalactosyl-diacylglycerol => 1,2-Diacyl-3-beta-D-galactosyl-sn-glycerol. Digalactosyl-diacylglycerol + H2O <=> 1,2-Diacyl-3-beta-D-galactosyl-sn-glycerol + D-Galactose (R04470, EC 3.2.1.22). Catalysed by alpha-galactosidase: 120659916, 120660170, 120689820, 120647801, 120662177, 120662512, 120694852, 120650661, 120650662, 120695248, 120695249.
* 1,2-Diacyl-3-beta-D-galactosyl-sn-glycerol => 1,2-Diacyl-3-O-[beta-D-galactosyl-(1->6)-beta-D-galactosyl]-sn-glycerol. 2 1,2-Diacyl-3-beta-D-galactosyl-sn-glycerol <=> 1,2-Diacyl-3-O-[beta-D-galactosyl-(1->6)-beta-D-galactosyl]-sn-glycerol + 1,2-Diacyl-sn-glycerol (R04472, EC 2.4.1.184). Catalysed by galactolipid galactosyltransferase: 120685613.
* 1,2-Diacyl-sn-glycerol => 1,2-Diacyl-3-beta-D-galactosyl-sn-glycerol. UDP-alpha-D-galactose + 1,2-Diacyl-sn-glycerol <=> UDP + 1,2-Diacyl-3-beta-D-galactosyl-sn-glycerol (R02691, EC 2.4.1.46). Catalysed by 1,2-diacylglycerol 3-beta-galactosyltransferase: 120657513, 120645267, 120660703, 120679264, 120695685, 120711695.
* 1,2-Diacyl-sn-glycerol => Triacylglycerol. Phospholipid + 1,2-Diacyl-sn-glycerol <=> Lysophospholipid + Triacylglycerol (R05333, EC 2.3.1.158). Catalysed by phospholipid:diacylglycerol acyltransferase: 120660811, 120680373.
* D-Glyceraldehyde <=> D-Glycerate. D-Glyceraldehyde + NAD+ + H2O <=> D-Glycerate + NADH + H+ (R01752, EC 1.2.1.3). Catalysed by aldehyde dehydrogenase (NAD+): 120640655, 120685688, 120641383, 120656625, 120657119, 120703420, 120643849, 120696860, 120710971, 120682871, 120669652; aldehyde dehydrogenase family 7 member A1: 120660777, 120679927.
* D-Glycerate => 3-Phospho-D-glycerate. ATP + D-Glycerate <=> ADP + 3-Phospho-D-glycerate (R01514, EC 2.7.1.31). Catalysed by D-glycerate 3-kinase: 120675273, 120707632.
* Glycerol <=> D-Glyceraldehyde. Glycerol + NADP+ <=> D-Glyceraldehyde + NADPH + H+ (R01041, EC 1.1.1.2). Catalysed by alcohol dehydrogenase (NADP+): 120672526, 120673108, 120673109, 120708649, 120708651, 120708653, 120665272, 120665273, 120667680, 120698377, 120698478, 120698479.

## Modules complete in this genome
* Acylglycerol degradation (M00098)
* Triacylglycerol biosynthesis (M00089)
* Sulfoquinovosyldiacylglycerol (SQDG) biosynthesis, glucose-1P => SQDG (M01048)
